A KEGG organism pathway
Organism: Pelagovum pacificum (Prokaryotes > Bacteria > Alphaproteobacteria > Pelagovum)
Projected from a reference pathway through KEGG orthologs, so not all of it need apply to this organism.

Reaction sequence 1
1) 5-Phospho-alpha-D-ribose 1-diphosphate + L-Glutamine => 5-Phosphoribosylamine. 5-Phosphoribosylamine + Diphosphate + L-Glutamate <=> L-Glutamine + 5-Phospho-alpha-D-ribose 1-diphosphate + H2O (R01072, EC 2.4.2.14). Catalysed by amidophosphoribosyltransferase: I8N54_05915.
2) 5-Phosphoribosylamine => 5'-Phosphoribosylglycinamide. ATP + 5-Phosphoribosylamine + Glycine <=> ADP + Orthophosphate + 5'-Phosphoribosylglycinamide (R04144, EC 6.3.4.13). Catalysed by phosphoribosylamine---glycine ligase: purD (I8N54_03750).
3) 5'-Phosphoribosylglycinamide => 5'-Phosphoribosyl-N-formylglycinamide. 10-Formyltetrahydrofolate + 5'-Phosphoribosylglycinamide <=> Tetrahydrofolate + 5'-Phosphoribosyl-N-formylglycinamide (R04325, EC 2.1.2.2). Catalysed by phosphoribosylglycinamide formyltransferase 1: I8N54_06740.
4) 5'-Phosphoribosyl-N-formylglycinamide => 2-(Formamido)-N1-(5'-phosphoribosyl)acetamidine. ATP + 5'-Phosphoribosyl-N-formylglycinamide + L-Glutamine + H2O <=> ADP + Orthophosphate + 2-(Formamido)-N1-(5'-phosphoribosyl)acetamidine + L-Glutamate (R04463, EC 6.3.5.3). Catalysed by phosphoribosylformylglycinamidine synthase subunit PurS: purS (I8N54_11005); phosphoribosylformylglycinamidine synthase subunit PurQ / glutaminase: purQ (I8N54_10980); phosphoribosylformylglycinamidine synthase subunit PurL: purL (I8N54_09665).
5) 2-(Formamido)-N1-(5'-phosphoribosyl)acetamidine => Aminoimidazole ribotide. ATP + 2-(Formamido)-N1-(5'-phosphoribosyl)acetamidine <=> ADP + Orthophosphate + Aminoimidazole ribotide (R04208, EC 6.3.3.1). Catalysed by phosphoribosylformylglycinamidine cyclo-ligase: I8N54_06735.
6) Aminoimidazole ribotide => 5-Carboxyamino-1-(5-phospho-D-ribosyl)imidazole. ATP + Aminoimidazole ribotide + HCO3- <=> ADP + Orthophosphate + 5-Carboxyamino-1-(5-phospho-D-ribosyl)imidazole (R07404, EC 6.3.4.18). Catalysed by 5-(carboxyamino)imidazole ribonucleotide synthase: I8N54_01275.
7) 5-Carboxyamino-1-(5-phospho-D-ribosyl)imidazole <=> 1-(5-Phospho-D-ribosyl)-5-amino-4-imidazolecarboxylate (R07405, EC 5.4.99.18). Catalysed by 5-(carboxyamino)imidazole ribonucleotide mutase: purE (I8N54_01280).
8) 1-(5-Phospho-D-ribosyl)-5-amino-4-imidazolecarboxylate <=> 1-(5'-Phosphoribosyl)-5-amino-4-(N-succinocarboxamide)-imidazole. ATP + 1-(5-Phospho-D-ribosyl)-5-amino-4-imidazolecarboxylate + L-Aspartate <=> ADP + Orthophosphate + 1-(5'-Phosphoribosyl)-5-amino-4-(N-succinocarboxamide)-imidazole (R04591, EC 6.3.2.6). Catalysed by phosphoribosylaminoimidazole-succinocarboxamide synthase: I8N54_11010.
9) 1-(5'-Phosphoribosyl)-5-amino-4-(N-succinocarboxamide)-imidazole <=> 1-(5'-Phosphoribosyl)-5-amino-4-imidazolecarboxamide. 1-(5'-Phosphoribosyl)-5-amino-4-(N-succinocarboxamide)-imidazole <=> Fumarate + 1-(5'-Phosphoribosyl)-5-amino-4-imidazolecarboxamide (R04559, EC 4.3.2.2). Catalysed by adenylosuccinate lyase: I8N54_06825.
10) 1-(5'-Phosphoribosyl)-5-amino-4-imidazolecarboxamide => 1-(5'-Phosphoribosyl)-5-formamido-4-imidazolecarboxamide. 10-Formyltetrahydrofolate + 1-(5'-Phosphoribosyl)-5-amino-4-imidazolecarboxamide <=> Tetrahydrofolate + 1-(5'-Phosphoribosyl)-5-formamido-4-imidazolecarboxamide (R04560, EC 2.1.2.3). Catalysed by phosphoribosylaminoimidazolecarboxamide formyltransferase / IMP cyclohydrolase: purH (I8N54_00710).
11) 1-(5'-Phosphoribosyl)-5-formamido-4-imidazolecarboxamide <=> IMP. IMP + H2O <=> 1-(5'-Phosphoribosyl)-5-formamido-4-imidazolecarboxamide (R01127, EC 3.5.4.10). Catalysed by phosphoribosylaminoimidazolecarboxamide formyltransferase / IMP cyclohydrolase: purH.

Reaction sequence 2 (genes listed for only part of it)
1) AMP => IMP. Reaction R00181. No gene is listed for this step.
2) IMP => Inosine. IMP + H2O <=> Inosine + Orthophosphate (R01126, EC 3.1.3.5). Catalysed by 5'/3'-nucleotidase: surE (I8N54_05895); 5'-nucleotidase / UDP-sugar diphosphatase: I8N54_03660.
3) From the substrate of step 1: AMP => Adenosine. AMP + H2O <=> Adenosine + Orthophosphate (R00183, EC 3.1.3.5). Catalysed by 5'/3'-nucleotidase: surE; 5'-nucleotidase / UDP-sugar diphosphatase: I8N54_03660.
4) Adenosine => Inosine. Adenosine + H2O <=> Inosine + Ammonia (R01560, EC 3.5.4.4). Catalysed by adenosine deaminase: I8N54_01685; purine-nucleoside/S-methyl-5'-thioadenosine phosphorylase / adenosine deaminase: pgeF (I8N54_04140).
5) Inosine <=> Hypoxanthine. Inosine + Orthophosphate <=> Hypoxanthine + alpha-D-Ribose 1-phosphate (R01863, EC 2.4.2.1). Catalysed by purine-nucleoside phosphorylase: I8N54_16780; purine-nucleoside phosphorylase: deoD (I8N54_16830); purine-nucleoside/S-methyl-5'-thioadenosine phosphorylase / adenosine deaminase: pgeF.
6) Hypoxanthine => Xanthine. Hypoxanthine + NAD+ + H2O <=> Xanthine + NADH + H+ (R01768, EC 1.17.1.4). Catalysed by xanthine dehydrogenase YagR molybdenum-binding subunit: I8N54_07165, I8N54_18310; xanthine dehydrogenase YagS FAD-binding subunit: I8N54_07160, I8N54_18315; xanthine dehydrogenase small subunit: xdhA (I8N54_15115); xanthine dehydrogenase large subunit: xdhB (I8N54_15120); xanthine dehydrogenase YagT iron-sulfur-binding subunit: I8N54_07155, I8N54_18320.
7) Xanthine => Urate. Xanthine + NAD+ + H2O <=> Urate + NADH + H+ (R02103, EC 1.17.1.4). Catalysed by xanthine dehydrogenase YagR molybdenum-binding subunit: I8N54_07165, I8N54_18310; xanthine dehydrogenase YagS FAD-binding subunit: I8N54_07160, I8N54_18315; xanthine dehydrogenase small subunit: xdhA; xanthine dehydrogenase large subunit: xdhB; xanthine dehydrogenase YagT iron-sulfur-binding subunit: I8N54_07155, I8N54_18320.

Reaction sequence 3
1) IMP => Xanthosine 5'-phosphate. IMP + NAD+ + H2O <=> Xanthosine 5'-phosphate + NADH + H+ (R01130, EC 1.1.1.205). Catalysed by IMP dehydrogenase: guaB (I8N54_08485).
2) Xanthosine 5'-phosphate => GMP. ATP + Xanthosine 5'-phosphate + Ammonia <=> AMP + Diphosphate + GMP (R01230, EC 6.3.5.2). Catalysed by GMP synthase (glutamine-hydrolysing): guaA (I8N54_09795), I8N54_10865. Alternatively: ATP + Xanthosine 5'-phosphate + L-Glutamine + H2O <=> AMP + Diphosphate + GMP + L-Glutamate (R01231, EC 6.3.5.2). Catalysed by GMP synthase (glutamine-hydrolysing): guaA, I8N54_10865.
3) GMP <=> GDP. ATP + GMP <=> ADP + GDP (R00332, EC 2.7.4.8). Catalysed by guanylate kinase: gmk (I8N54_09385).
4) GDP <=> GTP. ATP + GDP <=> ADP + GTP (R00330, EC 2.7.4.6). Catalysed by nucleoside-diphosphate kinase: ndk (I8N54_11120).

Reaction sequence 4
1) IMP => N6-(1,2-Dicarboxyethyl)-AMP. GTP + IMP + L-Aspartate <=> GDP + Orthophosphate + N6-(1,2-Dicarboxyethyl)-AMP (R01135, EC 6.3.4.4). Catalysed by adenylosuccinate synthase: I8N54_13750.
2) N6-(1,2-Dicarboxyethyl)-AMP => AMP. N6-(1,2-Dicarboxyethyl)-AMP <=> Fumarate + AMP (R01083, EC 4.3.2.2). Catalysed by adenylosuccinate lyase: I8N54_06825.
3) AMP <=> ADP. ATP + AMP <=> 2 ADP (R00127, EC 2.7.4.3). Catalysed by adenylate kinase: I8N54_01885.
4) ADP <=> ATP. ATP + NDP <=> ADP + Nucleoside triphosphate (R00331, EC 2.7.4.6). Catalysed by nucleoside-diphosphate kinase: ndk.

Reaction sequence 5
1) GMP => Guanosine. GMP + H2O <=> Guanosine + Orthophosphate (R01227, EC 3.1.3.5). Catalysed by 5'/3'-nucleotidase: surE; 5'-nucleotidase / UDP-sugar diphosphatase: I8N54_03660.
2) Guanosine <=> Guanine. Guanosine + Orthophosphate <=> Guanine + alpha-D-Ribose 1-phosphate (R02147, EC 2.4.2.1). Catalysed by purine-nucleoside phosphorylase: I8N54_16780; purine-nucleoside phosphorylase: deoD; purine-nucleoside/S-methyl-5'-thioadenosine phosphorylase / adenosine deaminase: pgeF.
3) Guanine => Xanthine. Guanine + H2O <=> Xanthine + Ammonia (R01676, EC 3.5.4.3). Catalysed by guanine deaminase: guaD (I8N54_07240).
4) Xanthine => Urate. Reaction R02103 (I8N54_07165, I8N54_18310, I8N54_07160, I8N54_18315, xdhA, xdhB, I8N54_07155, I8N54_18320), as in step 7 of reaction sequence 2.

Reaction sequence 6
1) ADP => dADP. dADP + Thioredoxin disulfide + H2O <=> Thioredoxin + ADP (R02017, EC 1.17.4.1). Catalysed by ribonucleoside-diphosphate reductase alpha chain: I8N54_08165, I8N54_15065.
2) dADP <=> dATP. ATP + dADP <=> ADP + dATP (R01137, EC 2.7.4.6). Catalysed by nucleoside-diphosphate kinase: ndk.
3) New starting compound: GDP => dGDP. dGDP + Thioredoxin disulfide + H2O <=> GDP + Thioredoxin (R02019, EC 1.17.4.1). Catalysed by ribonucleoside-diphosphate reductase alpha chain: I8N54_08165, I8N54_15065.
4) dGDP <=> dGTP. ATP + dGDP <=> ADP + dGTP (R01857, EC 2.7.4.6). Catalysed by nucleoside-diphosphate kinase: ndk.
5) New starting compound: CDP => dCDP. dCDP + Thioredoxin disulfide + H2O <=> Thioredoxin + CDP (R02024, EC 1.17.4.1). Catalysed by ribonucleoside-diphosphate reductase alpha chain: I8N54_08165, I8N54_15065.
6) dCDP => dCTP. ATP + dCDP <=> ADP + dCTP (R02326, EC 2.7.4.6). Catalysed by nucleoside-diphosphate kinase: ndk.
7) New starting compound: UDP => dUDP. dUDP + Thioredoxin disulfide + H2O <=> Thioredoxin + UDP (R02018, EC 1.17.4.1). Catalysed by ribonucleoside-diphosphate reductase alpha chain: I8N54_08165, I8N54_15065.
8) dUDP => dUTP. ATP + dUDP <=> ADP + dUTP (R02331, EC 2.7.4.6). Catalysed by nucleoside-diphosphate kinase: ndk.

Reaction sequence 7 (genes listed for only part of it)
1) Xanthine => Urate. Reaction R02103 (I8N54_07165, I8N54_18310, I8N54_07160, I8N54_18315, xdhA, xdhB, I8N54_07155, I8N54_18320), as in step 7 of reaction sequence 2.
2) Urate => 5-Hydroxyisourate. Reaction R02106 or R09514. No gene is listed for this step.
3) 5-Hydroxyisourate => 5-Hydroxy-2-oxo-4-ureido-2,5-dihydro-1H-imidazole-5-carboxylate. 5-Hydroxyisourate + H2O <=> 5-Hydroxy-2-oxo-4-ureido-2,5-dihydro-1H-imidazole-5-carboxylate (R06601, EC 3.5.2.17). Catalysed by 5-hydroxyisourate hydrolase: uraH (I8N54_15310).
4) 5-Hydroxy-2-oxo-4-ureido-2,5-dihydro-1H-imidazole-5-carboxylate => (S)-Allantoin. Reaction R06604. No gene is listed for this step.
5) (S)-Allantoin <=> Allantoate. (S)-Allantoin + H2O <=> Allantoate (R02425, EC 3.5.2.5). Catalysed by allantoinase: allB (I8N54_09070), I8N54_14425; allantoinase: puuE (I8N54_15320).
6) Allantoate <=> Urea. Allantoate + H2O <=> (S)-Ureidoglycolate + Urea (R02422, EC 3.5.3.4). Catalysed by allantoicase: alc (I8N54_15325).

Further reactions
* D-Ribose 5-phosphate => 5-Phospho-alpha-D-ribose 1-diphosphate. ATP + D-Ribose 5-phosphate <=> AMP + 5-Phospho-alpha-D-ribose 1-diphosphate (R01049, EC 2.7.6.1). Catalysed by ribose-phosphate pyrophosphokinase: I8N54_16195.
* 1-(5'-Phosphoribosyl)-5-amino-4-imidazolecarboxamide <=> 5-Amino-4-imidazolecarboxyamide. 1-(5'-Phosphoribosyl)-5-amino-4-imidazolecarboxamide + Diphosphate <=> 5-Amino-4-imidazolecarboxyamide + 5-Phospho-alpha-D-ribose 1-diphosphate (R04378, EC 2.4.2.7). Catalysed by adenine phosphoribosyltransferase: I8N54_06060.
* AMP => Adenine. AMP + H2O <=> Adenine + D-Ribose 5-phosphate (R00182, EC 3.2.2.4). Catalysed by AMP nucleosidase: I8N54_00160.
* Adenine => Hypoxanthine. Adenine + H2O <=> Hypoxanthine + Ammonia (R01244, EC 3.5.4.2). Catalysed by adenine deaminase: I8N54_06425, ade (I8N54_16530).
* Hypoxanthine => IMP. IMP + Diphosphate <=> Hypoxanthine + 5-Phospho-alpha-D-ribose 1-diphosphate (R01132, EC 2.4.2.8). Catalysed by hypoxanthine phosphoribosyltransferase: hpt (I8N54_08895).
* Adenine <=> Deoxyadenosine. Deoxyadenosine + Orthophosphate <=> Adenine + 2-Deoxy-D-ribose 1-phosphate (R02557, EC 2.4.2.1). Catalysed by purine-nucleoside phosphorylase: I8N54_16780; purine-nucleoside phosphorylase: deoD.
* dAMP <=> dADP. ATP + dAMP <=> ADP + dADP (R01547, EC 2.7.4.3). Catalysed by adenylate kinase: I8N54_01885.
* dAMP <=> Deoxyadenosine. dAMP + H2O <=> Deoxyadenosine + Orthophosphate (R02088, EC 3.1.3.5, 3.1.3.89). Catalysed by 5'/3'-nucleotidase: surE; 5'-nucleotidase: I8N54_18575; 5'-nucleotidase / UDP-sugar diphosphatase: I8N54_03660.
* Deoxyadenosine => Deoxyinosine. Deoxyadenosine + H2O <=> Deoxyinosine + Ammonia (R02556, EC 3.5.4.4). Catalysed by adenosine deaminase: I8N54_01685.
* Deoxyinosine <=> Hypoxanthine. Deoxyinosine + Orthophosphate <=> Hypoxanthine + 2-Deoxy-D-ribose 1-phosphate (R02748, EC 2.4.2.1). Catalysed by purine-nucleoside phosphorylase: I8N54_16780; purine-nucleoside phosphorylase: deoD.
* AMP <=> Adenine. AMP + Diphosphate <=> Adenine + 5-Phospho-alpha-D-ribose 1-diphosphate (R00190, EC 2.4.2.7). Catalysed by adenine phosphoribosyltransferase: I8N54_06060.
* Adenosine <=> Adenine. Adenosine + Orthophosphate <=> Adenine + alpha-D-Ribose 1-phosphate (R01561, EC 2.4.2.1). Catalysed by purine-nucleoside phosphorylase: I8N54_16780; purine-nucleoside phosphorylase: deoD; purine-nucleoside/S-methyl-5'-thioadenosine phosphorylase / adenosine deaminase: pgeF.
* Xanthine => Xanthosine 5'-phosphate. Xanthosine 5'-phosphate + Diphosphate <=> Xanthine + 5-Phospho-alpha-D-ribose 1-diphosphate (R02142, EC 2.4.2.22, 2.4.2.8). Catalysed by hypoxanthine phosphoribosyltransferase: hpt; xanthine phosphoribosyltransferase: gpt (I8N54_08120).
* Xanthosine 5'-phosphate => Xanthosine. Xanthosine 5'-phosphate + H2O <=> Xanthosine + Orthophosphate (R02719, EC 3.1.3.5). Catalysed by 5'/3'-nucleotidase: surE; 5'-nucleotidase / UDP-sugar diphosphatase: I8N54_03660.
* Xanthosine <=> Xanthine. Xanthosine + Orthophosphate <=> Xanthine + alpha-D-Ribose 1-phosphate (R02297, EC 2.4.2.1). Catalysed by purine-nucleoside phosphorylase: I8N54_16780; purine-nucleoside phosphorylase: deoD.
* (S)-Ureidoglycolate <=> Urea + Glyoxylate. (S)-Ureidoglycolate <=> Glyoxylate + Urea (R00776, EC 4.3.2.3). Catalysed by ureidoglycolate lyase: I8N54_15330.
* Urea => HCO3- + Ammonia. Urea + 2 H2O <=> HCO3- + 2 Ammonia (R13420, EC 3.5.1.5). Catalysed by urease subunit alpha: ureC (I8N54_15790); urease subunit gamma: I8N54_15760.
* ATP => AMP. ATP + H2O <=> AMP + Diphosphate (R00087, EC 3.6.1.9). Catalysed by nucleoside triphosphate diphosphatase: mazG (I8N54_07905).
* 3',5'-Cyclic AMP => AMP. 3',5'-Cyclic AMP + H2O <=> AMP (R00191, EC 3.1.4.53). Catalysed by 3',5'-cyclic-AMP phosphodiesterase: I8N54_05530.
* Guanine => GMP. GMP + Diphosphate <=> Guanine + 5-Phospho-alpha-D-ribose 1-diphosphate (R01229, EC 2.4.2.22, 2.4.2.8). Catalysed by hypoxanthine phosphoribosyltransferase: hpt; xanthine phosphoribosyltransferase: gpt.
* dGTP => dGMP. dGTP + H2O <=> dGMP + Diphosphate (R01855, EC 3.6.1.-). Catalysed by XTP/dITP diphosphohydrolase: rdgB (I8N54_18755).
* dGMP <=> Deoxyguanosine. dGMP + H2O <=> Deoxyguanosine + Orthophosphate (R01968, EC 3.1.3.5, 3.1.3.89). Catalysed by 5'/3'-nucleotidase: surE; 5'-nucleotidase: I8N54_18575; 5'-nucleotidase / UDP-sugar diphosphatase: I8N54_03660.
* dGMP <=> dGDP. ATP + dGMP <=> ADP + dGDP (R02090, EC 2.7.4.8). Catalysed by guanylate kinase: gmk.
* N6-Succino-2-amino-2'-deoxyadenylate => dZMP. N6-Succino-2-amino-2'-deoxyadenylate <=> dZMP + Fumarate (R12851, EC 4.3.2.2). Catalysed by adenylosuccinate lyase: I8N54_06825.
* dZMP => dZDP. dZMP + ATP <=> dZDP + ADP (R12852, EC 2.7.4.8). Catalysed by guanylate kinase: gmk.
* dZDP => dZTP. dZDP + ATP <=> dZTP + ADP (R12853, EC 2.7.4.6). Catalysed by nucleoside-diphosphate kinase: ndk.
* Deoxyguanosine <=> Guanine. Deoxyguanosine + Orthophosphate <=> Guanine + 2-Deoxy-D-ribose 1-phosphate (R01969, EC 2.4.2.1). Catalysed by purine-nucleoside phosphorylase: I8N54_16780; purine-nucleoside phosphorylase: deoD.
* dGTP => Deoxyguanosine. dGTP + H2O <=> Deoxyguanosine + Triphosphate (R01856, EC 3.1.5.1). Catalysed by dGTPase: I8N54_08335.
* GTP => GMP. GTP + H2O <=> GMP + Diphosphate (R00426, EC 3.6.1.9). Catalysed by nucleoside triphosphate diphosphatase: mazG.
* GTP => Guanosine 3'-diphosphate 5'-triphosphate. ATP + GTP <=> AMP + Guanosine 3'-diphosphate 5'-triphosphate (R00429, EC 2.7.6.5). Catalysed by GTP diphosphokinase / guanosine-3',5'-bis(diphosphate) 3'-diphosphatase: I8N54_01445.
* Guanosine 3'-diphosphate 5'-triphosphate <=> Guanosine 3',5'-bis(diphosphate). Guanosine 3'-diphosphate 5'-triphosphate + H2O <=> Guanosine 3',5'-bis(diphosphate) + Orthophosphate (R03409, EC 3.6.1.11, 3.6.1.40). Catalysed by exopolyphosphatase / guanosine-5'-triphosphate,3'-diphosphate pyrophosphatase: I8N54_09730, I8N54_10755.
* Guanosine 3',5'-bis(diphosphate) <=> GDP. Guanosine 3',5'-bis(diphosphate) + H2O <=> GDP + Diphosphate (R00336, EC 3.1.7.2). Catalysed by GTP diphosphokinase / guanosine-3',5'-bis(diphosphate) 3'-diphosphatase: I8N54_01445.
* IDP <=> ITP. ATP + IDP <=> ADP + ITP (R00722, EC 2.7.4.6). Catalysed by nucleoside-diphosphate kinase: ndk.
* ITP => IMP. ITP + H2O <=> IMP + Diphosphate (R00720, EC 3.6.1.66). Catalysed by XTP/dITP diphosphohydrolase: rdgB; nucleoside triphosphate diphosphatase: mazG.
* ADP-ribose => D-Ribose 5-phosphate. ADP-ribose + H2O <=> AMP + D-Ribose 5-phosphate (R01054, EC 3.6.1.13, 3.6.1.-). Catalysed by ADP-ribose diphosphatase: I8N54_11915.
* alpha-D-Ribose 1-phosphate <=> D-Ribose 5-phosphate (R01057, EC 5.4.2.2, 5.4.2.7). Catalysed by phosphoglucomutase: I8N54_13890; phosphopentomutase: I8N54_01680.
* XTP => Xanthosine 5'-phosphate. XTP + H2O <=> Xanthosine 5'-phosphate + Diphosphate (R02720, EC 3.6.1.66). Catalysed by XTP/dITP diphosphohydrolase: rdgB.
* dIDP <=> dITP. ATP + dIDP <=> ADP + dITP (R03530, EC 2.7.4.6). Catalysed by nucleoside-diphosphate kinase: ndk.
* dITP => 2'-Deoxyinosine 5'-phosphate. dITP + H2O <=> 2'-Deoxyinosine 5'-phosphate + Diphosphate (R03531, EC 3.6.1.66). Catalysed by XTP/dITP diphosphohydrolase: rdgB.
* 2',3'-Cyclic AMP => 3'-AMP. 2',3'-Cyclic AMP + H2O <=> 3'-AMP (R03537, EC 3.1.4.16). Catalysed by 2',3'-cyclic-nucleotide 2'-phosphodiesterase / 3'-nucleotidase: I8N54_10490; 2',3'-cyclic-nucleotide 2'-phosphodiesterase: I8N54_11965.
* 3'-AMP => Adenosine. 3'-AMP + H2O <=> Adenosine + Orthophosphate (R01562, EC 3.1.3.6). Catalysed by 2',3'-cyclic-nucleotide 2'-phosphodiesterase / 3'-nucleotidase: I8N54_10490; 5'/3'-nucleotidase: surE.
* 2',3'-Cyclic GMP => Guanosine 3'-phosphate. 2',3'-Cyclic GMP + H2O <=> Guanosine 3'-phosphate (R05135, EC 3.1.4.16). Catalysed by 2',3'-cyclic-nucleotide 2'-phosphodiesterase / 3'-nucleotidase: I8N54_10490; 2',3'-cyclic-nucleotide 2'-phosphodiesterase: I8N54_11965.
* Guanosine 3'-phosphate => Guanosine. Guanosine 3'-phosphate + H2O <=> Guanosine + Orthophosphate (R02148, EC 3.1.3.6). Catalysed by 2',3'-cyclic-nucleotide 2'-phosphodiesterase / 3'-nucleotidase: I8N54_10490; 5'/3'-nucleotidase: surE.
* Sulfate => Adenylyl sulfate. ATP + Sulfate <=> Diphosphate + Adenylyl sulfate (R00529, EC 2.7.7.4). Catalysed by sulfate adenylyltransferase: I8N54_04115.

This pathway is Purine metabolism - Pelagovum pacificum.
KEGG pathway ppaf00230
Class: Metabolism > Nucleotide metabolism

Modules complete in this genome
* De novo purine biosynthesis, PRPP + glutamine => IMP (M00048)
* Adenine ribonucleotide biosynthesis, IMP => ADP,ATP (M00049)
* Guanine ribonucleotide biosynthesis, IMP => GDP,GTP (M00050)
* PRPP biosynthesis, ribose-5P => PRPP (M00005)
* Guanine ribonucleotide degradation, GMP => Urate (M00959)
* Adenine ribonucleotide degradation, AMP => Urate (M00958)
